One subsystem of EMBL GEMs Saccharopolyspora jiangxiensis CGMCC 4 3529, a genome-scale metabolic model of Saccharopolyspora jiangxiensis CGMCC 4 3529: 12 reactions and 3 genes.
The model file names no subsystems; reactions are grouped by the subsystem or pathway that their identifiers have in BiGG, VMH, KEGG or MetaCyc, so a group may be only a fragment of its pathway.

1. FASm220
   3 H+ + (S)-Methylmalonyl-CoA + 2 Nicotinamide adenine dinucleotide phosphate - reduced + Arachidic acid -> CO2 + Coenzyme A + H2O + 2 Nicotinamide adenine dinucleotide phosphate + Methyl behenic acid  (cytosol)
   Genes: WP_093356624.1

2. FASm240
   3 H+ + (S)-Methylmalonyl-CoA + 2 Nicotinamide adenine dinucleotide phosphate - reduced + Methyl behenic acid -> CO2 + Coenzyme A + H2O + 2 Nicotinamide adenine dinucleotide phosphate + Dimethyl lignoceric acid  (cytosol)
   Genes: WP_093356624.1

3. FASm260
   3 H+ + (S)-Methylmalonyl-CoA + 2 Nicotinamide adenine dinucleotide phosphate - reduced + Dimethyl lignoceric acid -> CO2 + Coenzyme A + H2O + 2 Nicotinamide adenine dinucleotide phosphate + Tri-methyl hexacosanoate  (cytosol)
   Genes: WP_093356624.1

4. FASm280
   3 H+ + (S)-Methylmalonyl-CoA + 2 Nicotinamide adenine dinucleotide phosphate - reduced + Tri-methyl hexacosanoate -> CO2 + Coenzyme A + H2O + 2 Nicotinamide adenine dinucleotide phosphate + Tetra-methyl octacosanoate  (cytosol)
   Genes: WP_093356624.1

5. PDIMAS
   2 H+ + 2 Tetra-methyl octacosanoate + Phthiocerol A -> 2 H2O + Phthiocerol dimycocerosate A (Mtb)  (cytosol)
   Genes: WP_093355728.1

6. ARACHTA
   Acyl carrier protein + Arachidyl coenzyme A <-> Coenzyme A + Eicosanoyl-ACP (n-C20:0)  (cytosol)

7. PREPTHS
   14 H+ + 2 Malonyl-CoA + 2 (S)-Methylmalonyl-CoA + 10 Nicotinamide adenine dinucleotide phosphate - reduced + Eicosanoyl-ACP (n-C20:0) -> 2 CO2 + 4 Coenzyme A + 5 H2O + 10 Nicotinamide adenine dinucleotide phosphate + Phthiocerol precursor bound ACP  (cytosol)

8. PREPHACPH
   H2O + Phthiocerol precursor bound ACP -> Acyl carrier protein + H+ + Phthiocerol precursor  (cytosol)
   Genes: WP_093355779.1

9. PREPTTA
   Acyl carrier protein + Phthiocerol precursor bound coenzyme A <-> Coenzyme A + Phthiocerol precursor bound ACP  (cytosol)

10. FACOALPREPH
   ATP + Coenzyme A + Phthiocerol precursor -> AMP + Diphosphate + Phthiocerol precursor bound coenzyme A  (cytosol)
   Genes: WP_093355728.1

11. PHTHDLS
   H+ + Phthiocerol precursor -> CO2 + Phthiodolone  (cytosol)

12. PHTHS
   S-Adenosyl-L-methionine + Nicotinamide adenine dinucleotide phosphate - reduced + Phthiodolone -> S-Adenosyl-L-homocysteine + Nicotinamide adenine dinucleotide phosphate + Phthiocerol A  (cytosol)

Genes: WP_093355728.1, WP_093356624.1, WP_093355779.1

Subsystem: Membrane Metabolism